Organism: Clostridium tagluense. Proteins placed by automatic annotation (unreviewed entries).

Sub-pathway: malonyl-CoA from acetyl-CoA
Step 1 of 1: biotin carboxylase (EC 6.3.4.14). Genes: accC (Ctaglu_09720, A0A401UIR6)
  N(6)-biotinyl-L-lysyl-[protein] + hydrogencarbonate + ATP = N(6)-carboxybiotinyl-L-lysyl-[protein] + ADP + phosphate + H(+) [RHEA:13501]
Step 1 of 1: acetyl-CoA carboxytransferase (EC 2.1.3.15). Genes: accA (Ctaglu_09700, A0A401UII0), accD (Ctaglu_09710, A0A401UII6)
  N(6)-carboxybiotinyl-L-lysyl-[protein] + acetyl-CoA = N(6)-biotinyl-L-lysyl-[protein] + malonyl-CoA [RHEA:54728]

Pathway: malonyl-CoA biosynthesis (lipid metabolism) in Clostridium tagluense.
